A KEGG organism pathway
Organism: Modestobacter italicus (Prokaryotes > Bacteria > Actinomycetota > Modestobacter)
Genes are placed on KEGG's reference pathway by orthology. The organism may not use every step.

Genes
* pcrA (MODMU_4841): ATP-dependent DNA helicase pcrA [K03657; EC 5.6.2.4]
* uvrD (MODMU_4630): DNA/RNA helicase, superfamily I [K03657; EC 5.6.2.4]
* uvrD (MODMU_4642): DNA/RNA helicase, superfamily I [K03657; EC 5.6.2.4]
* xseA (MODMU_1059): Exodeoxyribonuclease 7 large subunit [K03601; EC 3.1.11.6]
* MODMU_1058: Exodeoxyribonuclease VII small subunit [K03602; EC 3.1.11.6]
* ssb (MODMU_3193): Single-stranded DNA-binding protein ssb [K03111]
* ssb (MODMU_1533): Single-stranded DNA-binding protein [K03111]
* ssb (MODMU_5567): Single-stranded DNA-binding protein [K03111]
* dnaE (MODMU_3436): DNA polymerase III subunit alpha [K02337; EC 2.7.7.7]
* dnaN (MODMU_0003): DNA polymerase III subunit beta [K02338; EC 2.7.7.7]
* dnaX (MODMU_0553): DNA polymerase III, subunits gamma and tau [K02343; EC 2.7.7.7]
* MODMU_1740: DNA polymerase III, delta subunit [K02340; EC 2.7.7.7]
* dnaX (MODMU_0689): DNA polymerase III, delta prime subunit [K02341; EC 2.7.7.7]
* polC (MODMU_3525): DNA-directed DNA polymerase [K02342; EC 2.7.7.7]
* MODMU_4109: Putative exonuclease, RNase T and DNA polymerase III [K02342; EC 2.7.7.7]
* ligA (MODMU_4493): DNA ligase [K01972; EC 6.5.1.2]

Name of this pathway: Mismatch repair - Modestobacter italicus
KEGG pathway mmar03430
Class: Genetic Information Processing > Replication and repair
